Protein lipoylation via exogenous pathway in Limnobaculum parvum

Class: Protein modification. Proteins placed by automatic annotation (unreviewed entries).

Sub-pathway: protein N(6)-(lipoyl)lysine from lipoate
Step 1 of 2: lipoate--protein ligase (EC 6.3.1.20). Genes: lplA (HYN51_01045, A0A2Y9TUE8)
  L-lysyl-[lipoyl-carrier protein] + (R)-lipoate + ATP = N(6)-[(R)-lipoyl]-L-lysyl-[lipoyl-carrier protein] + AMP + diphosphate + H(+) [RHEA:49288]
